Organism: Chryseobacterium geocarposphaerae. Proteins placed by automatic annotation (unreviewed entries).

Member: phosphatidylglycerol--prolipoprotein diacylglyceryl transferase (EC 2.5.1.145). Genes: lgt (CLV73_0222, A0A2M9C638)
  L-cysteinyl-[prolipoprotein] + a 1,2-diacyl-sn-glycero-3-phospho-(1'-sn-glycerol) = an S-1,2-diacyl-sn-glyceryl-L-cysteinyl-[prolipoprotein] + sn-glycerol 1-phosphate + H(+) [RHEA:56712]

Pathway: lipoprotein biosynthesis (diacylglyceryl transfer) (protein modification) in Chryseobacterium geocarposphaerae.
